A KEGG organism pathway
Organism: Bacteroides finegoldii (Prokaryotes > Bacteria > Bacteroidota > Bacteroides)
The steps and any description are KEGG's general ones. This genome's genes are matched to them by orthology.
Only part of this genome's gene assignments is listed here.

Reactions:
* 2-Carboxy-2,5-dihydro-5-oxofuran-2-acetate <=> 2-Oxo-2,3-dihydrofuran-5-acetate. 2-Carboxy-2,5-dihydro-5-oxofuran-2-acetate <=> 2-Oxo-2,3-dihydrofuran-5-acetate + CO2 (R03470, EC 4.1.1.44). Catalysed by 4-carboxymuconolactone decarboxylase: BFINE_30330.
* Glutaconyl-1-CoA => Crotonoyl-CoA. Glutaconyl-1-CoA <=> Crotonoyl-CoA + CO2 (R03028, EC 1.3.8.6, 7.2.4.5). Catalysed by carboxybiotin decarboxylase: BFINE_52370, BFINE_52460.

Name of this pathway: Benzoate degradation - Bacteroides finegoldii
KEGG pathway bfin00362
Class: Metabolism > Xenobiotics biodegradation and metabolism
